MapMan bin: Vesicle trafficking > endocytic trafficking > ESCRT-mediated sorting > ESCRT-III complex > component VPS24
Species: Actinidia chinensis
Database: MapMan bin assignment (PLAZA 5.0)
Identifier: 22.4.1.3.4
Parent bin: Vesicle trafficking > endocytic trafficking > ESCRT-mediated sorting > ESCRT-III complex

Genes assigned to this bin (3):
- Actinidia24139
- Actinidia32108
- Actinidia07179
